A KEGG organism pathway
Organism: Phycodurus eques (leafy seadragon) (Eukaryotes > Animals > Fishes > other Teleostei)
Genes are placed on KEGG's reference pathway by orthology. The organism may not use every step.

[Interactions and regulation (reference wiring, genes placed by orthology)]
  egfra/133396747 [EGFR] activates grb2b.
  sos2/133403931 [SOS] binds grb2b.
  kras/zgc:55558 binds grb2b.
  kras/zgc:55558 activates braf.
  braf phosphorylates map2k1.
  map2k1 phosphorylates mapk1/mapk3.
  mapk1/mapk3 phosphorylates ets1.
  mapk1/mapk3 inhibits etv6/etv7.

[Genes]
  spire1a (133395877): spire [K02098]
  spire1b (133401155): spire [K02098]
  piwil2 (133399492): aubergine [K02156]
  piwil1 (133400495): aubergine [K02156]
  fmn2b (133395177): formin-2 isoform X1 [K02184]
  fmn2a (133410017): formin-2 isoform X1 [K02184]
  133400120: Notch 1 [K02599]
  notch1a (133413561): Notch 1 [K02599]
  cpeb2 (133406614): cytoplasmic polyadenylation element-binding protein [K02602]
  133407660: cytoplasmic polyadenylation element-binding protein [K02602]
  cpeb3 (133409540): cytoplasmic polyadenylation element-binding protein [K02602]
  cpeb4b (133415680): cytoplasmic polyadenylation element-binding protein [K02602]
  133416126: cytoplasmic polyadenylation element-binding protein [K02602]
  ets1 (133405220): protein C-ets-1 [K02678]
  133403931: son of sevenless homolog 1-like isoform X1 [K03099]
  sos2 (133412669): son of sevenless homolog 2 [K03099]
  etv6 (133397218): transcription factor ETV6 isoform X1 [K03211]
  etv7 (133413055): transcription factor ETV7 isoform X1 [K03211]
  133396747: melanoma receptor tyrosine-protein kinase-like isoform X1 [K04361; EC 2.7.10.1]
  egfra (133411354): epidermal growth factor receptor [K04361; EC 2.7.10.1]
  grb2b (133415512): growth factor receptor-bound protein 2b isoform X1 [K04364]
  braf (133396939): serine/threonine-protein kinase B-raf isoform X1 [K04365; EC 2.7.11.1]
  map2k1 (133402354): dual specificity mitogen-activated protein kinase kinase 1 [K04368; EC 2.7.12.2]
  mapk1 (133400250): mitogen-activated protein kinase 1 [K04371; EC 2.7.11.24]
  mapk3 (133414520): mitogen-activated protein kinase 3 [K04371; EC 2.7.11.24]
  kras (133403059): GTPase KRas isoform X1 [K07827]
  zgc:55558 (133414337): GTPase KRas isoform X1 [K07827]
  notch2 (133406000): Notch 2 [K20994]
  notch3 (133414595): Notch 3 [K20995]

This pathway is Dorso-ventral axis formation - Phycodurus eques (leafy seadragon).
KEGG pathway pee04320
Class: Organismal Systems > Development and regeneration
